One subsystem of EMBL GEMs Pseudarthrobacter phenanthrenivorans Sphe3, a genome-scale metabolic model of Pseudarthrobacter phenanthrenivorans Sphe3: 8 reactions and 13 genes.
The model file names no subsystems; reactions are grouped by the subsystem or pathway that their identifiers have in BiGG, VMH, KEGG or MetaCyc, so a group may be only a fragment of its pathway.

reaction | equation | compartment | EC | gene rule | PMID
Alanyl aminopeptidase (cys-gly) | Cys-Gly + H2O -> L-Cysteine + Glycine | cytosol | 3.4.13.18 | WP_013600691.1 or WP_013601343.1 | -
Sulfate adenyltransferase | ATP + GTP + H2O + Sulfate -> Adenosine 5'-phosphosulfate + GDP + Phosphate + Diphosphate | cytosol | 2.7.7.4 | WP_013601835.1 or (WP_013601947.1 and WP_013601948.1) | -
Adenylyl-sulfate kinase | Adenosine 5'-phosphosulfate + ATP -> ADP + H+ + 3'-Phosphoadenylyl sulfate | cytosol | 2.7.1.25 | WP_013602068.1 or (WP_013601947.1 and WP_013601948.1) | -
Phosphoadenylyl-sulfate reductase (thioredoxin) | 3'-Phosphoadenylyl sulfate + Reduced thioredoxin -> 2 H+ + Adenosine 3',5'-bisphosphate + Sulfite + Oxidized thioredoxin | cytosol | 1.8.4.8 | WP_013600522.1 or WP_013602938.1 or WP_041652994.1 | -
3',5'-bisphosphate nucleotidase | H2O + Adenosine 3',5'-bisphosphate -> AMP + Phosphate | cytosol | 3.1.3.7 | - | -
Serine O-acetyltransferase | Acetyl-CoA + L-Serine <-> O-Acetyl-L-serine + Coenzyme A | cytosol | 2.3.1.30 | WP_013601375.1 | -
Cysteine synthase | O-Acetyl-L-serine + Hydrogen sulfide -> Acetate + L-Cysteine + H+ | cytosol | 2.5.1.65 | WP_013601541.1 or WP_041652887.1 | -
O-acetyl-L-serine sulfhydrylase | O-Acetyl-L-serine + Thiosulfate -> Acetate + S-Sulfo-L-cysteine | cytosol | 2.5.1.47 | WP_013601524.1 | -

Genes: WP_013602068.1, WP_013601947.1, WP_013601948.1, WP_013600691.1, WP_013601343.1, WP_013601541.1, WP_041652887.1, WP_013600522.1, WP_013602938.1, WP_041652994.1, WP_013601835.1, WP_013601375.1, WP_013601524.1

Subsystem: Cysteine Metabolism